# Chloroalkane and chloroalkene degradation - Kitasatospora hibisci
KEGG pathway knb00625
Organism: Kitasatospora hibisci (Prokaryotes > Bacteria > Actinomycetota > Kitasatospora)
Genes are placed on KEGG's reference pathway by orthology. The organism may not use every step.
Only part of this genome's gene assignments is listed here.
Class: Metabolism > Xenobiotics biodegradation and metabolism

[Reactions]
* Chloroacetaldehyde => Chloroacetic acid. Chloroacetaldehyde + NAD+ + H2O <=> Chloroacetic acid + NADH + H+ (R05286, EC 1.2.1.3). Catalysed by aldehyde dehydrogenase (NAD+): ACF9IK_26520.
* trans-3-Chloro-2-propene-1-ol => trans-3-Chloroallyl aldehyde. trans-3-Chloro-2-propene-1-ol + NAD+ <=> trans-3-Chloroallyl aldehyde + NADH + H+ (R05233, EC 1.1.1.1). Catalysed by acetaldehyde dehydrogenase / alcohol dehydrogenase: adhE (ACF9IK_35645).
* trans-3-Chloroallyl aldehyde => trans-3-Chloroacrylic acid. trans-3-Chloroallyl aldehyde + H2O <=> trans-3-Chloroacrylic acid + 2 H+ (R05237, EC 1.2.1.3). Catalysed by aldehyde dehydrogenase (NAD+): ACF9IK_26520.
* cis-3-Chloro-2-propene-1-ol => cis-3-Chloroallyl aldehyde. cis-3-Chloro-2-propene-1-ol + NAD+ <=> cis-3-Chloroallyl aldehyde + NADH + H+ (R05234, EC 1.1.1.1). Catalysed by acetaldehyde dehydrogenase / alcohol dehydrogenase: adhE.
* cis-3-Chloroallyl aldehyde => cis-3-Chloroacrylic acid. cis-3-Chloroallyl aldehyde + H2O <=> cis-3-Chloroacrylic acid + 2 H+ (R05238, EC 1.2.1.3). Catalysed by aldehyde dehydrogenase (NAD+): ACF9IK_26520.
